# Carbohydrate metabolism

Organism: Malus domestica
Source: MapMan bin assignment (PLAZA 5.0)

Carbohydrate metabolism > sucrose metabolism (87):
MD11G1159600, MD09G1262800, MD07G1199300, MD00G1120100, MD10G1024400, MD13G1021000, MD08G1157000, MD02G1022300, MD11G1068800, MD08G1156900, MD05G1023900, MD04G1191300, MD15G1197000, MD15G1223500, MD12G1045400, MD02G1230600, MD16G1075900, MD10G1002500, MD15G1164900, MD13G1164200, MD14G1016700, MD04G1042400, MD11G1158300, MD00G1012200, MD11G1195800,
MD09G1202200, MD04G1013500, MD08G1034600, MD13G1164000, MD08G1217200, MD13G1074600, MD02G1197500, MD03G1064800, MD00G1092700, MD14G1244000, MD12G1018800, MD14G1028500, MD09G1192100, MD03G1170700, MD11G1307000, MD16G1022300, MD02G1194700, MD17G1183100, MD02G1100600, MD17G1257700, MD15G1127900, MD00G1004100, MD15G1416100, MD15G1012100, MD09G1280200,
MD15G1031400, MD01G1134600, MD14G1044300, MD10G1289000, MD02G1255300, MD17G1287000, MD05G1006400, MD13G1148300, MD15G1404500, MD05G1310100, MD01G1084000, MD11G1068700, MD17G1158400, MD02G1260700, MD17G1267100, MD02G1260600, MD06G1237200, MD02G1100500, MD17G1271300, MD14G1016800, MD15G1305100, MD17G1286900, MD02G1066500, MD12G1028200, MD11G1038900,
MD07G1254500, MD05G1115200, MD16G1061900, MD11G1188100, MD06G1066600, MD15G1012900, MD01G1193000, MD09G1278300, MD16G1164000, MD12G1018700, MD10G1002300, MD03G1037700

Carbohydrate metabolism > gluconeogenesis (14):
MD15G1391200, MD08G1207000, MD16G1179500, MD10G1024400, MD05G1023900, MD13G1177400, MD15G1405400, MD16G1179300, MD15G1416100, MD16G1179400, MD10G1314400, MD13G1177500, MD01G1046200, MD05G1340900

Carbohydrate metabolism > fermentation (20):
MD14G1183400, MD13G1090600, MD11G1069100, MD10G1014200, MD04G1160100, MD12G1173200, MD13G1090800, MD05G1180800, MD12G1172500, MD10G1013900, MD10G1013800, MD05G1013400, MD03G1065100, MD04G1159900, MD10G1014500, MD16G1010900, MD06G1177200, MD05G1013200, MD05G1179800, MD10G1283500

Carbohydrate metabolism > plastidial glycolysis (24):
- MD15G1327600
- MD05G1115700
- MD01G1025800
- MD05G1107300
- MD00G1031300
- MD13G1033400
- MD10G1210500
- MD10G1118200
- MD08G1179400
- MD10G1063600
- MD01G1212800
- MD13G1202600
- MD10G1210900
- MD00G1040000
- MD01G1037400
- MD16G1035200
- MD06G1208300
- MD05G1234000
- MD05G1234400
- MD07G1282700
- MD15G1364700
- MD16G1202700
- MD15G1315500
- MD06G1029300

Carbohydrate metabolism > nucleotide sugar biosynthesis (86):
MD00G1075000 MD00G1128000 MD01G1125200 MD01G1139900 MD02G1069300 MD02G1134100 MD03G1096800 MD03G1102800 MD03G1131500 MD03G1250400 MD03G1288200 MD04G1064600 MD04G1069500 MD04G1118200 MD04G1240800 MD04G1246300 MD05G1099800 MD05G1230600 MD05G1248900 MD05G1263800 MD06G1040100 MD06G1040400 MD06G1070600 MD06G1108600 MD06G1138300
MD06G1181600 MD06G1200200 MD06G1203900 MD07G1119800 MD07G1120100 MD07G1153800 MD07G1194900 MD07G1204200 MD07G1256800 MD08G1124400 MD09G1023000 MD09G1040800 MD09G1073400 MD09G1137100 MD09G1144800 MD09G1154200 MD09G1154300 MD09G1154700 MD10G1105500 MD10G1229400 MD10G1241500 MD11G1116600 MD11G1143300 MD11G1154500 MD11G1270500
MD11G1309900 MD12G1036200 MD12G1133600 MD12G1147200 MD12G1257700 MD12G1263800 MD13G1064400 MD13G1235800 MD13G1274600 MD14G1023000 MD14G1129500 MD14G1154400 MD14G1187500 MD14G1209700 MD14G1215200 MD15G1103100 MD15G1106300 MD15G1133100 MD15G1201000 MD15G1247100 MD15G1316900 MD16G1007900 MD16G1059200 MD16G1062900 MD16G1167000
MD16G1240500 MD16G1260200 MD16G1269200 MD17G1022300 MD17G1042000 MD17G1064900 MD17G1127400 MD17G1131300 MD17G1140800 MD17G1179500 MD17G1179700

Carbohydrate metabolism > starch metabolism (90):
- MD00G1003800
- MD00G1025200
- MD00G1035200
- MD00G1130900
- MD00G1156200
- MD01G1046500
- MD01G1059800
- MD01G1100100
- MD01G1164000
- MD01G1192300
- MD01G1218000
- MD01G1240200
- MD02G1000500
- MD02G1289900
- MD03G1077800
- MD03G1268800
- MD04G1025900
- MD04G1056200
- MD04G1092300
- MD05G1063400
- MD05G1081100
- MD05G1081200
- MD05G1167500
- MD05G1289600
- MD05G1347400
- MD06G1043900
- MD06G1122100
- MD07G1037100
- MD07G1137800
- MD07G1159300
- MD07G1287700
- MD07G1311300
- MD08G1002300
- MD08G1002900
- MD08G1006000
- MD08G1027900
- MD08G1101700
- MD08G1188900
- MD08G1194100
- MD08G1203800
- MD09G1032300
- MD09G1052000
- MD09G1062600
- MD09G1066000
- MD09G1103800
- MD09G1133900
- MD09G1213300
- MD09G1213800
- MD09G1254500
- MD10G1072000
- MD10G1265500
- MD10G1289300
- MD10G1321600
- MD10G1321800
- MD11G1082200
- MD11G1212700
- MD11G1289600
- MD12G1020600
- MD12G1110100
- MD13G1078600
- MD13G1079900
- MD13G1096800
- MD13G1174000
- MD13G1186100
- MD13G1226400
- MD13G1236000
- MD14G1017700
- MD14G1138500
- MD15G1002600
- MD15G1005200
- MD15G1023900
- MD15G1126300
- MD15G1142300
- MD15G1312700
- MD15G1333300
- MD15G1376800
- MD15G1382200
- MD16G1063300
- MD16G1078200
- MD16G1079800
- MD16G1097800
- MD16G1175300
- MD16G1186900
- MD16G1231500
- MD16G1281800
- MD17G1058700
- MD17G1122400
- MD17G1122900
- MD17G1195700
- MD17G1246900

Carbohydrate metabolism > trehalose metabolism (12):
- MD11G1196000
- MD01G1216200
- MD14G1134600
- MD08G1180400
- MD03G1250300
- MD17G1029700
- MD10G1270400
- MD15G1326700
- MD07G1286100
- MD11G1270400
- MD15G1365900
- MD06G1113500

Carbohydrate metabolism > oligosaccharide metabolism (16):
- MD04G1190900
- MD14G1175300
- MD17G1280400
- MD15G1191000
- MD03G1040100
- MD16G1147600
- MD09G1285100
- MD13G1147700
- MD11G1041500
- MD13G1093700
- MD06G1169800
- MD17G1030100
- MD11G1070000
- MD16G1095000
- MD02G1025500
- MD09G1288100

Carbohydrate metabolism > sorbitol metabolism (20):
- MD00G1005600
- MD00G1005700
- MD00G1006200
- MD01G1110100
- MD01G1194600
- MD01G1194700
- MD01G1195100
- MD01G1195200
- MD01G1195300
- MD01G1195400
- MD01G1195500
- MD02G1263800
- MD02G1264100
- MD02G1264600
- MD05G1054800
- MD07G1054400
- MD07G1261900
- MD07G1262100
- MD07G1262300
- MD10G1062300

Carbohydrate metabolism > mannose metabolism (18):
MD05G1054800, MD09G1253100, MD02G1226100, MD00G1190500, MD16G1023700, MD02G1264100, MD00G1123600, MD16G1040600, MD02G1226200, MD07G1054400, MD02G1226400, MD02G1264600, MD10G1062300, MD07G1174200, MD06G1041200, MD13G1039700, MD01G1108200, MD17G1244800

Carbohydrate metabolism > galactose metabolism (2):
MD13G1150000, MD16G1150400

Carbohydrate metabolism > ribose metabolism (1):
- MD11G1273100

Carbohydrate metabolism > oxidative pentose phosphate pathway (24):
MD09G1126100, MD14G1117900, MD16G1123600, MD09G1013300, MD07G1119500, MD17G1068900, MD04G1016000, MD16G1141700, MD13G1122800, MD07G1296700, MD13G1060200, MD13G1028000, MD17G1017900, MD09G1017200, MD02G1207200, MD13G1131400, MD17G1014000, MD16G1030900, MD12G1238600, MD09G1078700, MD04G1189800, MD04G1222500, MD16G1059500, MD01G1226300

Identifier: 3
Child terms with annotated genes: Carbohydrate metabolism > sucrose metabolism (87); Carbohydrate metabolism > gluconeogenesis (14); Carbohydrate metabolism > fermentation (20); Carbohydrate metabolism > plastidial glycolysis (24); Carbohydrate metabolism > nucleotide sugar biosynthesis (86); Carbohydrate metabolism > starch metabolism (90); Carbohydrate metabolism > trehalose metabolism (12); Carbohydrate metabolism > oligosaccharide metabolism (16); Carbohydrate metabolism > sorbitol metabolism (20); Carbohydrate metabolism > mannose metabolism (18); Carbohydrate metabolism > galactose metabolism (2); Carbohydrate metabolism > ribose metabolism (1); Carbohydrate metabolism > oxidative pentose phosphate pathway (24)
